A KEGG organism pathway
Organism: Colossoma macropomum (tambaqui) (Eukaryotes > Animals > Fishes > Characiformes)
Derived from the reference map by orthology, which does not show that the pathway is active here.

[Interactions and regulation (reference wiring, genes placed by orthology)]
elf2a group (elf2a, elf1, elf2b, 118798037 [ELF1_2_4]) induces expression of casp7.
prdx4 inhibits xiap.
xiap inhibits casp7 and traf4a/traf4b.
casp7 inhibits btf3/btf3l4, lmnb2/lmnl3/lmnb1, eif5/118810362 [EIF5] and parp1.
traf4a/traf4b activates 118800999 [MAP3K5]/si:ch211-1i11.3.
118800999 [MAP3K5]/si:ch211-1i11.3 indirectly activates mapk8b group (mapk8b, mapk8a, mapk10, mapk9).
mapk8b group activates june/jun by phosphorylation.
june/jun induces expression of dusp10.
dusp10 inhibits mapk8b group.
eif2ak3 activates atf4a.
atf4a inhibits and represses expression of xiap.
118810305 [HTRA2] inhibits xiap.
casp22 group (casp22, casp10, casp8, 118807773 [CASP8], 118807774 [CASP8]) activates casp7.
egfra/118823220 [EGFR] activates kras/zgc:55558.
kras/zgc:55558 activates braf.
braf activates mapk3/mapk1.
The complex of stk3 + sav1 + lats2/lats1 inhibits and represses expression of xiap.
atm activates tp63.
atr activates tp63.
traf6 activates the complex of tab2 + map3k7.
map3k7 activates map2k7 by phosphorylation.
map2k7 activates mapk8b group by phosphorylation.

[Genes]
btf3 (118814373): nascent polypeptide-associated complex subunit beta [K01527]
btf3l4 (118819160): nascent polypeptide-associated complex subunit beta [K01527]
apaf1 (118812026): apoptotic protease-activating factor 1 isoform X1 [K02084]
bokb (118804734): Bcl-2-related ovarian killer protein [K02561]
boka (118808052): Bcl-2-related ovarian killer protein [K02561]
traf6 (118817529): TNF receptor-associated factor 6 [K03175; EC 2.3.2.27]
118810362: translation initiation factor 5 [K03262]
eif5 (118815500): translation initiation factor 5 [K03262]
prdx4 (118814930): peroxiredoxin 2/4 [K03386; EC 1.11.1.24]
egfra (118796721): epidermal growth factor receptor [K04361; EC 2.7.10.1]
118823220: epidermal growth factor receptor-like isoform X1 [K04361; EC 2.7.10.1]
braf (118812517): serine/threonine-protein kinase B-raf isoform X1 [K04365; EC 2.7.11.1]
mapk3 (118820974): mitogen-activated protein kinase 3 [K04371; EC 2.7.11.24]
mapk1 (118827508): mitogen-activated protein kinase 1 [K04371; EC 2.7.11.24]
atf4a (118807890): cyclic AMP-dependent transcription factor ATF-4 [K04374]
casp7 (118809408): caspase-7 [K04397; EC 3.4.22.60]
casp22 (118797027): caspase-22 [K04398; EC 3.4.22.61]
casp10 (118805906): caspase-8 isoform X1 [K04398; EC 3.4.22.61]
118807773: caspase 8 [K04398; EC 3.4.22.61]
118807774: caspase 8 [K04398; EC 3.4.22.61]
casp8 (118807777): caspase-8 [K04398; EC 3.4.22.61]
tab2 (118815291): TGF-beta-activated kinase 1 and MAP3K7-binding protein 2 isoform X1 [K04404]
stk3 (118805484): serine/threonine-protein kinase 3 [K04412]
118800999: mitogen-activated protein kinase kinase kinase 5-like [K04426; EC 2.7.11.25]
si:ch211-1i11.3 (118819190): mitogen-activated protein kinase kinase kinase 5 [K04426; EC 2.7.11.25]
map3k7 (118815329): mitogen-activated protein kinase kinase kinase 7 isoform X1 [K04427; EC 2.7.11.25]
map2k7 (118802941): dual specificity mitogen-activated protein kinase kinase 7 isoform X1 [K04431; EC 2.7.12.2]
mapk8b (118809785): mitogen-activated protein kinase 8 isoform X1 [K04440; EC 2.7.11.24]
mapk8a (118810413): mitogen-activated protein kinase 8 isoform X1 [K04440; EC 2.7.11.24]
mapk10 (118820022): mitogen-activated protein kinase 10 isoform X1 [K04440; EC 2.7.11.24]
mapk9 (118820354): mitogen-activated protein kinase 9 isoform X1 [K04440; EC 2.7.11.24]
june (118814879): junE proto-oncogene, AP-1 transcription factor subunit [K04448]
jun (118815433): transcription factor AP-1 [K04448]
xiap (118806894): E3 ubiquitin-protein ligase XIAP [K04725; EC 2.3.2.27]
aifm1 (118814412): LOW QUALITY PROTEIN: apoptosis-inducing factor 1, mitochondrial [K04727; EC 1.-.-.-]
atm (118796987): serine-protein kinase ATM isoform X1 [K04728; EC 2.7.11.1]
tspo (118808312): translocator protein [K05770]
mfn2 (118813604): LOW QUALITY PROTEIN: mitofusin-2 [K06030; EC 3.6.5.-]
atr (118797080): LOW QUALITY PROTEIN: serine/threonine-protein kinase ATR [K06640; EC 2.7.11.1]
lmnb2 (118819082): lamin-B2 [K07611]
lmnl3 (118819400): lamin L3 isoform X1 [K07611]
lmnb1 (118824915): lamin-B1 [K07611]
kras (118811569): GTPase KRas isoform X1 [K07827]
zgc:55558 (118821270): GTPase HRas [K07827]
rhot1a (118805683): mitochondrial Rho GTPase 1-A isoform X1 [K07870; EC 3.6.5.-]
rhot1b (118808610): mitochondrial Rho GTPase 1b isoform X1 [K07870; EC 3.6.5.-]
118810305: HtrA serine peptidase 2 [K08669; EC 3.4.21.108]
118807813: cytochrome c [K08738]
lats2 (118799237): serine/threonine-protein kinase LATS2 [K08791; EC 2.7.11.1]
lats1 (118815944): serine/threonine-protein kinase LATS1 isoform X1 [K08791; EC 2.7.11.1]
eif2ak3 (118810293): eukaryotic translation initiation factor 2-alpha kinase 3 [K08860; EC 2.7.11.1]
118798037: E74-like factor 1/2/4 [K09428]
elf2a (118806989): E74-like factor 1/2/4 [K09428]
elf1 (118807103): E74-like factor 1/2/4 [K09428]
elf2b (118817032): E74-like factor 1/2/4 [K09428]
traf4a (118799430): TNF receptor-associated factor 4 [K09848]
traf4b (118820422): TNF receptor-associated factor 4 [K09848]
tp63 (118808025): tumor protein p63 [K10149]
118824204: baculoviral IAP repeat-containing protein 6 (apollon) [K10586; EC 2.3.2.23]
sav1 (118810662): scaffold protein salvador [K16686]
dnm1l (118806770): dynamin-1-like protein isoform X1 [K17065; EC 3.6.5.5]
si:dkey-32e23.4 (118813277): dynamin-1-like protein isoform X1 [K17065; EC 3.6.5.5]
dusp10 (118815857): dual specificity protein phosphatase 10 [K20216; EC 3.1.3.16, 3.1.3.48]
parp1 (118815724): poly [ADP-ribose] polymerase 1 [K24070; EC 2.4.2.30]

Name of this pathway: Apoptosis - fly - Colossoma macropomum (tambaqui)
KEGG pathway cmao04214
Class: Cellular Processes > Cell growth and death

Apoptosis, or programmed cell death, is a critical factor in homeostasis in all multicellular organisms, playing a crucial role in removing excess unwanted cells without stimulation of an immune response. Caspases are the central components of the apoptotic response. In Drosophila, Dark promotes activation of the initiator caspase Dronc. Drosophila inhibitor of apoptosis protein 1 (DIAP1) inhibits Dronc and the effector caspases Drice and Dcp-1. RHG family proteins such as Rpr, Hid, Grim, Sickle, and Jafrac-2 promote cell death, in part by disrupting DIAP1's ability to inhibit caspase activity. Proapoptotic proteins such as caspases and RHG proteins are regulated through multiple pathways. The Drosophila steroid hormone ecdysone mediates cell death by controling the up-regulation of a number of proapoptotic genes. Cytotoxic stress such as DNA damage can activate P53, which in turn induces the expression of RHG genes. Eiger can initiate cell death through an IAP-sensitive cell death pathway via JNK signaling. Hid, a member of the RHG family, is negatively regulated by the epidermal growth factor (EGF) receptor-dependent survival signaling and positively regulated by the tumor suppressors Hippo, Salvador, and Warts.
